UDP-N-acetyl-alpha-D-glucosamine biosynthesis in Jonquetella anthropi DSM 22815

Class: Nucleotide-sugar biosynthesis. Proteins placed by automatic annotation (unreviewed entries).

Sub-pathway: UDP-N-acetyl-alpha-D-glucosamine from N-acetyl-alpha-D-glucosamine 1-phosphate
Step 1 of 1: UDP-N-acetylglucosamine diphosphorylase (EC 2.7.7.23); glucosamine-1-phosphate N-acetyltransferase (EC 2.3.1.157). Genes: glmU (JonanDRAFT_0268, H0UII2)
  N-acetyl-alpha-D-glucosamine 1-phosphate + UTP + H(+) = UDP-N-acetyl-alpha-D-glucosamine + diphosphate [RHEA:13509]
  alpha-D-glucosamine 1-phosphate + acetyl-CoA = N-acetyl-alpha-D-glucosamine 1-phosphate + CoA + H(+) [RHEA:13725]
